KDO(2)-lipid A biosynthesis in Pseudidiomarina taiwanensis

Class: Glycolipid biosynthesis. Proteins placed by automatic annotation (unreviewed entries).

Sub-pathway: KDO(2)-lipid A from CMP-3-deoxy-D-manno-octulosonate and lipid IV(A)
Step 3 of 4: Kdo2-lipid IVA acyltransferase (EC 2.3.1.241). Genes: lpxL (CWI83_00205, A0A432ZP52)
  an alpha-Kdo-(2->4)-alpha-Kdo-(2->6)-lipid IVA + a fatty acyl-[ACP] = an alpha-Kdo-(2->4)-alpha-Kdo-(2->6)-(acyl)-lipid IVA + holo-[ACP] [RHEA:69396]

Not placed at a step:
Other members. Genes: acpP (CWI83_02575, A0A432ZNF1)
